Organism: Acetitomaculum ruminis DSM 5522. Proteins placed by automatic annotation (unreviewed entries).

Member: tRNA (guanine(46)-N(7))-methyltransferase (EC 2.1.1.33). Genes: trmB (SAMN05216249_103149, A0A1I0W9A7)
  guanosine(46) in tRNA + S-adenosyl-L-methionine = N(7)-methylguanosine(46) in tRNA + S-adenosyl-L-homocysteine [RHEA:42708]

Pathway: N(7)-methylguanine-tRNA biosynthesis (trna modification) in Acetitomaculum ruminis DSM 5522.
